D-alanine biosynthesis in Bifidobacterium xylocopae

Class: Amino-acid biosynthesis. Proteins placed by automatic annotation (unreviewed entries).

Sub-pathway: D-alanine from L-alanine
Step 1 of 1: alanine racemase (EC 5.1.1.1). Genes: alr (CRD59_00050, A0A366KDX7)
  L-alanine = D-alanine [RHEA:20249]
